DNA replication in Pantherophis guttatus

Class: Genetic information processing. Proteins placed by automatic annotation (unreviewed entries).

Member: ribonucleoside-diphosphate reductase (EC 1.17.4.1). Genes: RRM1 (A0A6P9D9L5)
  a 2'-deoxyribonucleoside 5'-diphosphate + [thioredoxin]-disulfide + H2O = a ribonucleoside 5'-diphosphate + [thioredoxin]-dithiol [RHEA:23252]
